Organism: Salicibibacter kimchii. Proteins placed by automatic annotation (unreviewed entries).

Sub-pathway: UMP from uracil
Step 1 of 1: uracil phosphoribosyltransferase (EC 2.4.2.9). Genes: upp (DT065_10390, A0A345BZK4)
  UMP + diphosphate = 5-phospho-alpha-D-ribose 1-diphosphate + uracil [RHEA:13017]

Pathway: UMP biosynthesis via salvage pathway (pyrimidine metabolism) in Salicibibacter kimchii.
